Organism: Triticum turgidum
Source: MapMan bin assignment (PLAZA 5.0)

Genes assigned to this bin (7):
TRITD1Av1G229310, TRITD1Bv1G197600, TRITD1Bv1G227210, TRITD3Av1G133180, TRITD3Av1G166900, TRITD3Bv1G122590, TRITD3Bv1G145280

MapMan bin: Phytohormone action > abscisic acid > perception and signalling > receptor activities > cytoplasm-localized receptor complex > regulatory phosphatase component
Identifier: 11.1.2.1.1.2
Parent bin: Phytohormone action > abscisic acid > perception and signalling > receptor activities > cytoplasm-localized receptor complex
